One carbon pool by folate - Ctenocephalides felis (cat flea)
KEGG pathway cfel00670
Organism: Ctenocephalides felis (cat flea) (Eukaryotes > Animals > Insects > other Insecta)
Genes are placed on KEGG's reference pathway by orthology. The organism may not use every step.
Class: Metabolism > Metabolism of cofactors and vitamins

## C1-unit interconversion, eukaryotes (module M00141, complete in this genome)
Step 1: Tetrahydrofolate <=> 5,10-Methylenetetrahydrofolate. 5,10-Methylenetetrahydrofolate + Glycine + H2O <=> Tetrahydrofolate + L-Serine (R00945, EC 2.1.2.1). Catalysed by glycine hydroxymethyltransferase: Shmt (113372257).
Step 2: 5,10-Methylenetetrahydrofolate <=> 5,10-Methenyltetrahydrofolate. 5,10-Methylenetetrahydrofolate + NADP+ <=> 5,10-Methenyltetrahydrofolate + NADPH (R01220, EC 1.5.1.5). Catalysed by methylenetetrahydrofolate dehydrogenase (NADP+) / methenyltetrahydrofolate cyclohydrolase / formyltetrahydrofolate synthetase: 113373247, 113373248. Alternatively: 5,10-Methylenetetrahydrofolate + NAD+ <=> 5,10-Methenyltetrahydrofolate + NADH (R01218, EC 1.5.1.15). Catalysed by methylenetetrahydrofolate dehydrogenase(NAD+) / 5,10-methenyltetrahydrofolate cyclohydrolase: 113365739, 113376951.
Step 3: 5,10-Methenyltetrahydrofolate <=> 10-Formyltetrahydrofolate. 5,10-Methenyltetrahydrofolate + H2O <=> 10-Formyltetrahydrofolate + H+ (R01655, EC 3.5.4.9). Catalysed by methylenetetrahydrofolate dehydrogenase (NADP+) / methenyltetrahydrofolate cyclohydrolase / formyltetrahydrofolate synthetase: 113373247, 113373248; methylenetetrahydrofolate dehydrogenase(NAD+) / 5,10-methenyltetrahydrofolate cyclohydrolase: 113365739, 113376951.
Step 4: 10-Formyltetrahydrofolate <=> Tetrahydrofolate. Tetrahydrofolate + Formate + ATP <=> ADP + Orthophosphate + 10-Formyltetrahydrofolate (R00943, EC 6.3.4.3). Catalysed by methylenetetrahydrofolate dehydrogenase (NADP+) / methenyltetrahydrofolate cyclohydrolase / formyltetrahydrofolate synthetase: 113373247, 113373248.

## Methionine degradation (module M00035, complete in this genome)
Step 1: L-Methionine => S-Adenosyl-L-methionine. Orthophosphate + Diphosphate + S-Adenosyl-L-methionine <=> ATP + L-Methionine + H2O (R00177, EC 2.5.1.6). Catalysed by S-adenosylmethionine synthetase: 113377299.
Step 2: S-Adenosyl-L-methionine => S-Adenosyl-L-homocysteine. S-Adenosyl-L-methionine + DNA cytosine <=> S-Adenosyl-L-homocysteine + 5-Methylcytosine in DNA (R04858, EC 2.1.1.37). Catalysed by DNA (cytosine-5)-methyltransferase 1: 113383725.
Step 3: S-Adenosyl-L-homocysteine => L-Homocysteine. S-Adenosyl-L-homocysteine + H2O <=> Adenosine + L-Homocysteine (R00192, EC 3.13.2.1). Catalysed by adenosylhomocysteinase: 113371482, 113374073, 113382620.
Step 4: L-Serine + L-Homocysteine => L-Cystathionine. L-Serine + L-Homocysteine <=> L-Cystathionine + H2O (R01290, EC 4.2.1.22). Catalysed by cystathionine beta-synthase: 113374099.

## Further reactions
* Sarcosine => Glycine. Sarcosine + Tetrahydrofolate + Electron-transferring flavoprotein <=> Glycine + 5,10-Methylenetetrahydrofolate + Reduced electron-transferring flavoprotein (R00611, EC 1.5.8.3). Catalysed by sarcosine dehydrogenase: 113365503, 113365504, 113386018.
* L-Cystathionine => L-Cysteine. L-Cystathionine + H2O <=> L-Cysteine + Ammonia + 2-Oxobutanoate (R01001, EC 4.4.1.1). Catalysed by cystathionine gamma-lyase: Cth (113384895), 113385241.
* Betaine aldehyde => Betaine. Betaine aldehyde + NAD+ + H2O <=> Betaine + NADH + 2 H+ (R02565, EC 1.2.1.8). Catalysed by aldehyde dehydrogenase family 7 member A1: Aldh7A1 (113383734).
* Betaine aldehyde => Betaine. Betaine aldehyde + NADP+ + H2O <=> Betaine + NADPH + 2 H+ (R02566, EC 1.2.1.8). Catalysed by aldehyde dehydrogenase family 7 member A1: Aldh7A1.
* Tetrahydrofolate <=> 5,10-Methylenetetrahydrofolate. [Protein]-S8-aminomethyldihydrolipoyllysine + Tetrahydrofolate <=> Dihydrolipoylprotein + 5,10-Methylenetetrahydrofolate + Ammonia (R04125, EC 2.1.2.10). Catalysed by glycine cleavage system T protein (aminomethyltransferase): 113385585.
* 5,10-Methylenetetrahydrofolate <=> Dihydrofolate. dUMP + 5,10-Methylenetetrahydrofolate <=> Dihydrofolate + dTMP (R02101, EC 2.1.1.45). Catalysed by thymidylate synthase: 113387961.
* Dihydrofolate <=> Tetrahydrofolate. Tetrahydrofolate + NAD+ <=> Dihydrofolate + NADH + H+ (R00936, EC 1.5.1.3). Catalysed by dihydrofolate reductase: Dhfr (113387850).
* Dihydrofolate <=> Tetrahydrofolate. Tetrahydrofolate + NADP+ <=> Dihydrofolate + NADPH + H+ (R00939, EC 1.5.1.3). Catalysed by dihydrofolate reductase: Dhfr.
* 5,10-Methenyltetrahydrofolate => Folinic acid. Folinic acid <=> 5,10-Methenyltetrahydrofolate + H2O (R02300, EC 2.1.2.10). Catalysed by glycine cleavage system T protein (aminomethyltransferase): 113385585.
* Folinic acid => 5,10-Methenyltetrahydrofolate. ATP + Folinic acid + H+ <=> ADP + Orthophosphate + 5,10-Methenyltetrahydrofolate (R02301, EC 6.3.3.2). Catalysed by 5-formyltetrahydrofolate cyclo-ligase: Mthfs (113386927).
* 5,10-Methenyltetrahydrofolate => Tetrahydrofolate. 5'-Phosphoribosylglycinamide + 5,10-Methenyltetrahydrofolate + H2O <=> 5'-Phosphoribosyl-N-formylglycinamide + Tetrahydrofolate (R04326, EC 2.1.2.2). Catalysed by phosphoribosylamine--glycine ligase / phosphoribosylglycinamide formyltransferase / phosphoribosylformylglycinamidine cyclo-ligase: Gart (113374266).
* 10-Formyltetrahydrofolate => Tetrahydrofolate. 10-Formyltetrahydrofolate + NADP+ + H2O <=> Tetrahydrofolate + CO2 + NADPH + H+ (R00941, EC 1.5.1.6). Catalysed by formyltetrahydrofolate dehydrogenase: 113377397.
* 10-Formyltetrahydrofolate <=> Tetrahydrofolate. 10-Formyltetrahydrofolate + 5'-Phosphoribosylglycinamide <=> Tetrahydrofolate + 5'-Phosphoribosyl-N-formylglycinamide (R04325, EC 2.1.2.2). Catalysed by phosphoribosylamine--glycine ligase / phosphoribosylglycinamide formyltransferase / phosphoribosylformylglycinamidine cyclo-ligase: Gart.
* 10-Formyltetrahydrofolate <=> Tetrahydrofolate. 10-Formyltetrahydrofolate + 1-(5'-Phosphoribosyl)-5-amino-4-imidazolecarboxamide <=> Tetrahydrofolate + 1-(5'-Phosphoribosyl)-5-formamido-4-imidazolecarboxamide (R04560, EC 2.1.2.3). Catalysed by phosphoribosylaminoimidazolecarboxamide formyltransferase / IMP cyclohydrolase: 113388998.
* Glycine + S-Adenosyl-L-methionine => Sarcosine + S-Adenosyl-L-homocysteine. S-Adenosyl-L-methionine + Glycine <=> S-Adenosyl-L-homocysteine + Sarcosine (R00367, EC 2.1.1.20). Catalysed by glycine N-methyltransferase: 113384692, 113384693, 113385227.
* L-Homocysteine => L-Methionine. S-Methyl-L-methionine + L-Homocysteine <=> 2 L-Methionine (R11063, EC 2.1.1.10). Catalysed by homocysteine S-methyltransferase: 113366063, 113367448, 113367449, 113367462, 113367464, 113367465.
* Folate => Tetrahydrofolate. Tetrahydrofolate + 2 NAD+ <=> Folate + 2 NADH + 2 H+ (R00937, EC 1.5.1.3). Catalysed by dihydrofolate reductase: Dhfr.
* Folate => Tetrahydrofolate. Tetrahydrofolate + 2 NADP+ <=> Folate + 2 NADPH + 2 H+ (R00940, EC 1.5.1.3). Catalysed by dihydrofolate reductase: Dhfr.
* Folate <=> Dihydrofolate. Dihydrofolate + NAD+ <=> Folate + NADH + H+ (R02235, EC 1.5.1.3). Catalysed by dihydrofolate reductase: Dhfr.
* Folate <=> Dihydrofolate. Dihydrofolate + NADP+ <=> Folate + NADPH + H+ (R02236, EC 1.5.1.3). Catalysed by dihydrofolate reductase: Dhfr.

## Other genes on the map
* 113363997: glycine dehydrogenase (decarboxylating), mitochondrial-like [K00281; EC 1.4.4.2]
* 113380575: glycine dehydrogenase (decarboxylating), mitochondrial-like [K00281; EC 1.4.4.2]
* 113376882: dihydrolipoyl dehydrogenase, mitochondrial [K00382; EC 1.8.1.4]
* 113363412: glycine cleavage system H protein, mitochondrial-like [K02437]
* 113365547: glycine cleavage system H protein, mitochondrial-like [K02437]
* 113365552: LOW QUALITY PROTEIN: glycine cleavage system H protein, mitochondrial-like [K02437]

## Modules complete in this genome
* Methionine degradation (M00035)
* C1-unit interconversion, eukaryotes (M00141)
* Cysteine biosynthesis, homocysteine + serine => cysteine (M00338)
* Glycine cleavage system (M00621)
